Urate degradation in Penicillium coprophilum

Class: Purine metabolism. Proteins placed by automatic annotation (unreviewed entries).

Sub-pathway: (S)-allantoin from urate
Step 1 of 3: factor independent urate hydroxylase (EC 1.7.3.3). Genes: PENCOP_c004G01149 (A0A1V6UU28)
  urate + O2 + H2O = 5-hydroxyisourate + H2O2 [RHEA:21368]
